EMBL GEMs Geobacter metallireducens GS 15: Energy Metabolism
Organism: Geobacter metallireducens GS 15
14 reactions and 59 genes.
The model file names no subsystems; reactions are grouped by the subsystem or pathway that their identifiers have in BiGG, VMH, KEGG or MetaCyc, so a group may be only a fragment of its pathway.

reaction | equation | compartment | EC | gene rule | PMID
FLNDPR2r: Flavodoxin : nadp reductase | 2 Flavodoxin reduced + H+ + NADH + 2 NADP+ <-> 2 Flavodoxin semi oxidized + NAD+ + 2 NADPH | cytosol | - | WP_004514336.1 and WP_004514337.1 | -
FRNDPR2r: Ferredoxin : nadp reductase | H+ + NADH + 2 NADP+ + Ferredoxin (reduced form 4:2) -> NAD+ + 2 NADPH + Ferredoxin (oxidized form 4:2) | cytosol | - | WP_004514336.1 and WP_004514337.1 | -
NADFADOR: NAD:FAD oxidoreductase | FADH2 + 2 NAD+ + Ferredoxin (reduced form 4:2) <-> FAD + 2 NADH + Ferredoxin (oxidized form 4:2) | cytosol | - | (WP_004511541.1 and WP_004511542.1) or (WP_004512524.1 and WP_004512525.1) or (WP_004513052.1 and WP_004513053.1) or (WP_004514036.1 and WP_004514037.1) or (WP_004514074.1 and WP_004514075.1) or (WP_004514141.1 and WP_004514142.1) or (WP_011366012.1 and WP_011366013.1) or (WP_011366018.1 and WP_011366019.1) or (WP_011366021.1 and WP_011366022.1) | -
CYOO2pp: Cytochrome-c oxidase (2 protons translocated) periplasm | 4 H+ [cytosol] + 0.5 O2 [cytosol] + 2 Ferrocytochrome C [cytosol] -> H2O [cytosol] + 2 H+ [periplasm] + 2 Ferricytochrome c [cytosol] | several | 1.9.3.1 | WP_004513565.1 and WP_004513566.1 and WP_004513567.1 and WP_004513568.1 | -
CYTBCYTC: Cytochrome b Cytochrome c electron transfer | Ferrocytochrome c C42H53FeN8O6S2 + Ferricytochrome c <-> Ferricytochrome b + Ferrocytochrome C | cytosol | - | WP_004514545.1 | -
CYTBMQOR2pp: Cytochrome b Menaquinone oxidoreductase | Menaquinol 8 [cytosol] + 2 Ferricytochrome b [cytosol] -> Menaquinone 8 [cytosol] + 2 H+ [periplasm] + 2 Ferrocytochrome c C42H53FeN8O6S2 [cytosol] | several | - | WP_004512865.1 | -
FADMQOR: Menaquinone:FAD oxidoreductase | FADH2 + Menaquinone 8 -> FAD + Menaquinol 8 | cytosol | - | (WP_004511540.1 and WP_004511541.1 and WP_004511542.1) or (WP_004513052.1 and WP_004513053.1 and WP_004514033.1) or (WP_004514036.1 and WP_004514037.1 and WP_004514038.1) or (WP_004514074.1 and WP_004514075.1 and WP_004514076.1) or (WP_004514140.1 and WP_004514141.1 and WP_004514142.1) or (WP_011366011.1 and WP_011366012.1 and WP_011366013.1) or (WP_011366018.1 and WP_011366019.1 and WP_011366020.1) or (WP_011366021.1 and WP_011366022.1 and WP_011366023.1) | -
CYTMQOR3pp: Menaquinone cytochrome oxidoreductase (periplasmic) 3 proton translocated / 2e- | H+ [cytosol] + Menaquinol 8 [cytosol] + 2 Ferricytochrome c [cytosol] -> Menaquinone 8 [cytosol] + 3 H+ [periplasm] + 2 Ferrocytochrome C [cytosol] | several | - | (WP_004511919.1 and WP_004511920.1 and WP_004511921.1) or (WP_004512035.1 and WP_004512036.1 and WP_004512037.1) or (WP_004512232.1 and WP_004512234.1 and WP_004512235.1 and WP_004512236.1 and WP_004512237.1 and WP_011365677.1) | -
FDH5r2pp: Formate Dehydrogenase (menaquinone-8) (periplasm) 2 protons | 3 H+ [cytosol] + Menaquinone 8 [cytosol] + Formate [periplasm] -> Menaquinol 8 [cytosol] + CO2 [periplasm] + 2 H+ [periplasm] | several | 1.2.2.1 | WP_004513174.1 and WP_004513236.1 and WP_004513237.1 and WP_011365770.1 | -
PPCCYTC1pp: Periplasmic Cytochromes Intracellular cytochrome electron transfer (proton coupled, 1 H+ in) | H+ [cytosol] + Ferricytochrome c [cytosol] + Periplasmic cytochromes c type - reduced [periplasm] -> H+ [periplasm] + Ferrocytochrome C [cytosol] + Periplasmic cytochromes c type oxidized [periplasm] | several | - | WP_004512838.1 and WP_004514545.1 | -
ELCYTO: Electrode Cytochrome interaction - Anode (Electrons Out) | Anode (oxidized) + Outer Membrane Cytochrome c reduced (high potential) -> Anode (reduced) + Outer Membrane Cytochrome c type oxidized (high potential) | extracellular space | - | WP_004512254.1 or WP_004512255.1 or WP_004512279.1 or WP_004513960.1 | -
OMCPPCO: Outer Membrane Cytochrome Periplasmic Cytochrome redox (electrons Out) | Outer Membrane Cytochrome c type oxidized (high potential) [extracellular space] + Periplasmic cytochromes c type - reduced [periplasm] -> Outer Membrane Cytochrome c reduced (high potential) [extracellular space] + Periplasmic cytochromes c type oxidized [periplasm] | several | - | WP_004512838.1 and WP_004513960.1 | -
RDXR: Rubredoxin oxidoreductase | NADH + 2 Rubredoxin oxidized -> H+ + NAD+ + 2 Rubredoxin reduced | cytosol | - | (WP_004513887.1 and WP_011365774.1) or (WP_011365774.1 and WP_011366166.1) | -
ROO: Rubredoxin oxygen reductase | 4 H+ + O2 + 4 Rubredoxin reduced -> 2 H2O + 4 Rubredoxin oxidized | cytosol | - | (WP_004512681.1 and WP_004513887.1) or (WP_004512681.1 and WP_011366166.1) | -